Target: Tspan9
Organism: Mus musculus (translated from human by orthology)
Evidence: text mining, prediction, high-throughput screens or automatic expansion of pathway diagrams; not curated as such by hand
Identifier: Q8BJU2
Protein name: Tetraspanin-9

Text-mined or predicted regulation:
1. Transcription factors without a cited paper, each regulates transcription of Tspan9: Ascl1, Hsf1, Kdm5b, Klf4, Max, Mycn, Myod1, Nr2f1, Snai2, Srf, Tp63 [ReMap, DoRothEA confidence D]; Cebpa, Ctcf, Egr1, Foxa1, Gata2, Gata3, Hnf4a, Runx1, Sox2, Stat1 [PAZAR, DoRothEA confidence D]; Erg [ARACNe-GTEx, ReMap, DoRothEA confidence C]; Mitf, Prdm14, Tfap2c, Tp53 [PAZAR, ReMap, DoRothEA confidence B]; Sp4 [JASPAR, ReMap, DoRothEA confidence C]